A KEGG organism pathway
Organism: Musca domestica (house fly) (Eukaryotes > Animals > Insects > Diptera)
Projected from a reference pathway through KEGG orthologs, so not all of it need apply to this organism.

Reaction sequence 1:
(1) L-Glutamate => 4-Aminobutanoate. L-Glutamate <=> 4-Aminobutanoate + CO2 (R00261, EC 4.1.1.15). Catalysed by glutamate decarboxylase: Gad1 (101901674).
(2) 4-Aminobutanoate <=> Succinate semialdehyde. 4-Aminobutanoate + 2-Oxoglutarate <=> Succinate semialdehyde + L-Glutamate (R01648, EC 2.6.1.19). Catalysed by 4-aminobutyrate aminotransferase / (S)-3-amino-2-methylpropionate transaminase: Gabat (101890765).
(3) Succinate semialdehyde => Succinate. Succinate semialdehyde + NAD+ + H2O <=> Succinate + NADH + H+ (R00713, EC 1.2.1.24). Catalysed by succinate-semialdehyde dehydrogenase: Ssadh (101900308).

Further reactions:
  L-Glutamate <=> Ammonia + 2-Oxoglutarate. L-Glutamate + NAD+ + H2O <=> 2-Oxoglutarate + Ammonia + NADH + H+ (R00243, EC 1.4.1.3). Catalysed by glutamate dehydrogenase (NAD(P)+): 101887252, 101888084, 101893797, 131800930, 131807188.
  L-Glutamine + 2-Oxoglutarate => L-Glutamate. 2 L-Glutamate + NAD+ <=> L-Glutamine + 2-Oxoglutarate + NADH + H+ (R00093, EC 1.4.1.14). Catalysed by glutamate synthase (NADH): 101893373, 131804054.
  L-Glutamate <=> Ammonia + 2-Oxoglutarate. L-Glutamate + NADP+ + H2O <=> 2-Oxoglutarate + Ammonia + NADPH + H+ (R00248, EC 1.4.1.3). Catalysed by glutamate dehydrogenase (NAD(P)+): 101887252, 101888084, 101893797, 131800930, 131807188.
  L-Glutamate => L-Glutamine. ATP + L-Glutamate + Ammonia <=> ADP + Orthophosphate + L-Glutamine (R00253, EC 6.3.1.2). Catalysed by glutamine synthetase: 101893753, 101893922, Gs2 (101895666).
  L-Glutamine => Ammonia + L-Glutamate. L-Glutamine + H2O <=> L-Glutamate + Ammonia (R00256, EC 3.5.1.2, 6.3.5.5). Catalysed by glutaminase: GLS (101890121); carbamoyl-phosphate synthase / aspartate carbamoyltransferase / dihydroorotase: rudimentary (101901505).
  L-Glutamine => Carbamoyl phosphate. 2 ATP + L-Glutamine + HCO3- + H2O <=> 2 ADP + Orthophosphate + L-Glutamate + Carbamoyl phosphate (R00575, EC 6.3.5.5). Catalysed by carbamoyl-phosphate synthase / aspartate carbamoyltransferase / dihydroorotase: rudimentary.
  2-Oxoglutaramate => 2-Oxoglutarate. 2-Oxoglutaramate + H2O <=> 2-Oxoglutarate + Ammonia (R00269, EC 3.5.1.3). Catalysed by omega-amidase: 101892560.
  L-Glutamine => D-Glucosamine 6-phosphate. L-Glutamine + D-Fructose 6-phosphate <=> L-Glutamate + D-Glucosamine 6-phosphate (R00768, EC 2.6.1.16). Catalysed by glutamine---fructose-6-phosphate transaminase (isomerizing): 101889985, 101892230.
  L-Glutamine => 5-Phosphoribosylamine. 5-Phosphoribosylamine + Diphosphate + L-Glutamate <=> L-Glutamine + 5-Phospho-alpha-D-ribose 1-diphosphate + H2O (R01072, EC 2.4.2.14). Catalysed by amidophosphoribosyltransferase: 101887687, 101893227.
  (S)-1-Pyrroline-5-carboxylate <=> L-Glutamate. (S)-1-Pyrroline-5-carboxylate + NAD+ + 2 H2O <=> L-Glutamate + NADH + H+ (R00707, EC 1.2.1.88). Catalysed by 1-pyrroline-5-carboxylate dehydrogenase: P5CDh1 (101889545), P5CDh2 (101901792).
  (S)-1-Pyrroline-5-carboxylate <=> L-Glutamate. (S)-1-Pyrroline-5-carboxylate + NADP+ + 2 H2O <=> L-Glutamate + NADPH + H+ (R00708, EC 1.2.1.88). Catalysed by 1-pyrroline-5-carboxylate dehydrogenase: P5CDh1, P5CDh2.
  L-Alanine <=> Pyruvate. L-Alanine + 2-Oxoglutarate <=> Pyruvate + L-Glutamate (R00258, EC 2.6.1.2). Catalysed by alanine transaminase: 101891106.
  L-Alanine => Pyruvate. L-Alanine + Glyoxylate <=> Pyruvate + Glycine (R00369, EC 2.6.1.44). Catalysed by alanine-glyoxylate transaminase / (R)-3-amino-2-methylpropionate-pyruvate transaminase: 101893078; alanine-glyoxylate transaminase / serine-glyoxylate transaminase / serine-pyruvate transaminase: Agxt (101890310).
  2-Oxosuccinamate => Oxaloacetate. 2-Oxosuccinamate + H2O <=> Oxaloacetate + Ammonia (R00348, EC 3.5.1.3). Catalysed by omega-amidase: 101892560.
  L-Aspartate <=> Oxaloacetate. L-Aspartate + 2-Oxoglutarate <=> Oxaloacetate + L-Glutamate (R00355, EC 2.6.1.1). Catalysed by aspartate aminotransferase, cytoplasmic: Got1 (101892419); aspartate aminotransferase, mitochondrial: Got2 (101899900).
  D-Aspartate => Oxaloacetate. D-Aspartate + H2O + Oxygen <=> Oxaloacetate + Ammonia + Hydrogen peroxide (R00359, EC 1.4.3.1). Catalysed by D-aspartate oxidase: Daao1 (101890289).
  L-Asparagine => L-Aspartate. L-Asparagine + H2O <=> L-Aspartate + Ammonia (R00485, EC 3.5.1.1). Catalysed by L-asparaginase / beta-aspartyl-peptidase: 101887892, 101891978.
  L-Aspartate <=> L-Asparagine. ATP + L-Aspartate + L-Glutamine + H2O <=> AMP + Diphosphate + L-Asparagine + L-Glutamate (R00578, EC 6.3.5.4). Catalysed by asparagine synthase (glutamine-hydrolysing): 101894001, AsnS (101894179).
  L-Aspartate => N6-(1,2-Dicarboxyethyl)-AMP. GTP + IMP + L-Aspartate <=> GDP + Orthophosphate + N6-(1,2-Dicarboxyethyl)-AMP (R01135, EC 6.3.4.4). Catalysed by adenylosuccinate synthase: Adss (101896715).
  N6-(1,2-Dicarboxyethyl)-AMP => Fumarate. N6-(1,2-Dicarboxyethyl)-AMP <=> Fumarate + AMP (R01083, EC 4.3.2.2). Catalysed by adenylosuccinate lyase: Adsl (101900029).
  L-Aspartate => N-Carbamoyl-L-aspartate. Carbamoyl phosphate + L-Aspartate <=> Orthophosphate + N-Carbamoyl-L-aspartate (R01397, EC 2.1.3.2). Catalysed by carbamoyl-phosphate synthase / aspartate carbamoyltransferase / dihydroorotase: rudimentary.
  L-Aspartate => N-(L-Arginino)succinate. ATP + L-Citrulline + L-Aspartate <=> AMP + Diphosphate + N-(L-Arginino)succinate (R01954, EC 6.3.4.5). Catalysed by argininosuccinate synthase: Ass (101892528).
  N-(L-Arginino)succinate => Fumarate. N-(L-Arginino)succinate <=> Fumarate + L-Arginine (R01086, EC 4.3.2.1). Catalysed by argininosuccinate lyase: Argl (101896006).

The pathway described above: Alanine, aspartate and glutamate metabolism - Musca domestica (house fly)
KEGG pathway mde00250
Class: Metabolism > Amino acid metabolism

Modules complete in this genome:
  GABA (gamma-Aminobutyrate) shunt (M00027)
